Translation factors in Catenulispora acidiphila DSM 44928

Genome GCF_000024025.1 (Actinomycetota); 12 of 21 orthologous groups present.

- TufA, Translation elongation factor EF-Tu, a GTPase (COG0050): CACI_RS04575 (WP_012785151.1, 397 aa), CACI_RS43835 (WP_015797402.1, 398 aa)
- Pth, Peptidyl-tRNA hydrolase (COG0193; EC 3.1.1.29): CACI_RS00860 (WP_012784421.1, 198 aa)
- PrfA, Protein chain release factor RF1 (COG0216): CACI_RS05975 (WP_012785424.1, 356 aa)
- Efp, Translation elongation factor P (EF-P)/translation initiation factor 5A (eIF-5A) (COG0231): CACI_RS11920 (WP_012786604.1, 187 aa)
- Tsf, Translation elongation factor EF-Ts (COG0264): CACI_RS07620 (WP_012785745.1, 276 aa)
- InfC, Translation initiation factor IF-3 (COG0290): CACI_RS27145 (WP_015794071.1, 250 aa)
- InfA, Translation initiation factor IF-1 (COG0361): CACI_RS04745 (WP_012785186.1, 73 aa), CACI_RS10390 (WP_012786298.1, 74 aa)
- FusA, Translation elongation factor EF-G, a GTPase (COG0480): CACI_RS04570 (WP_012785150.1, 705 aa), CACI_RS11655 (WP_012786551.1, 729 aa), CACI_RS22130 (WP_015793065.1, 677 aa), CACI_RS40620 (WP_015796768.1, 647 aa), CACI_RS43955 (WP_015797426.1, 632 aa)
- InfB, Translation initiation factor IF-2, a GTPase (COG0532): CACI_RS53970 (WP_015796291.1, 1051 aa)
- PrfB, Protein chain release factor PrfB (COG1186): CACI_RS03330 (WP_012784903.1, 164 aa), CACI_RS07000 (WP_012785622.1, 368 aa)
- eRF1, Peptide chain release factor 1 (eRF1) (COG1503): CACI_RS22680 (WP_015793177.1, 391 aa)
- SelB, Selenocysteine-specific translation elongation factor SelB (COG3276): CACI_RS28165 (WP_041542567.1, 598 aa)
Not found in this genome: SUI1 (COG0023), SUI2 (COG1093), GCD2 (COG1184), GCD7 (COG1601), TIF6 (COG1976), EFB1 (COG2092), PrfC (COG4108), TEF1 (COG5256), GCD11 (COG5257)
